Phospholipase D signaling pathway - Leptonychotes weddellii (Weddell seal)
KEGG pathway lww04072
Organism: Leptonychotes weddellii (Weddell seal) (Eukaryotes > Animals > Mammals > Carnivora)
Derived from the reference map by orthology, which does not show that the pathway is active here.
Class: Environmental Information Processing > Signal transduction

Interactions and regulation (reference wiring, genes placed by orthology)
- EGF activates PDGFRA group (PDGFRA, PDGFRB, KIT, INSR).
- PDGFRA group activates GRB2, SHC1 group (SHC1, SHC2, SHC3, SHC4), GAB1/GAB2, PTPN11/102736656 [PTPN11] and PIK3CB group (PIK3CB, PIK3CD, PIK3CA, PIK3R2, PIK3R3, PIK3R1).
- SHC1 group activates SOS2/SOS1.
- SOS2/SOS1 activates HRAS group (HRAS, KRAS, NRAS, MRAS, RRAS, RRAS2, 115936553 [HRAS]).
- HRAS group activates RALGDS.
- RALGDS activates RALA/RALB.
- RALA/RALB activates PLD2/PLD1.
- PLD2/PLD1 activates Phosphatidate.
- Phosphatidate activates MTOR, SPHK2/SPHK1, RAF1 and PIP5K1A/PIP5K1B/PIP5K1C.
- RAF1 activates MAP2K1/MAP2K2 by phosphorylation.
- MAP2K1/MAP2K2 activates MAPK1/MAPK3 by phosphorylation.
- SPHK2/SPHK1 activates Sphingosine 1-phosphate.
- PIP5K1A/PIP5K1B/PIP5K1C activates 1-Phosphatidyl-D-myo-inositol 4,5-bisphosphate.
- 1-Phosphatidyl-D-myo-inositol 4,5-bisphosphate activates PLD2/PLD1.
- GRB2 activates SOS2/SOS1.
- PTPN11/102736656 [PTPN11] activates SOS2/SOS1.
- GAB1/GAB2 activates SOS2/SOS1.
- PIK3CB group activates Phosphatidylinositol-3,4,5-trisphosphate.
- Phosphatidylinositol-3,4,5-trisphosphate activates AKT3/AKT2/AKT1, ARF1/ARF6/102750470 [ARF1_2] and 102738654 [RHOA]/102739474 [RHOA].
- AKT3/AKT2/AKT1 inhibits TSC1/TSC2 by phosphorylation.
- TSC1/TSC2 inhibits RHEB.
- RHEB activates MTOR.
- 102738654 [RHOA]/102739474 [RHOA] activates PLD2/PLD1.
- ARF1/ARF6/102750470 [ARF1_2] activates PLD2/PLD1.
- PDGFA group (PDGFA, PDGFB, PDGFD, PDGFC) activates PDGFRA group.
- KITLG activates PDGFRA group.
- INS activates PDGFRA group.
- PLCG1 activates D-myo-Inositol 1,4,5-trisphosphate and Diacylglycerol.
- F2 activates AGTR1 group (AGTR1, F2R, GRM1, GRM2, GRM3, GRM4, GRM5, GRM6, GRM8, AVPR1A, AVPR1B, AVPR2, LPAR1, LPAR2, LPAR3, LPAR4, LPAR5, LPAR6, PTGFR, CXCR2).
- AGTR1 group indirectly activates PLCB1 group (PLCB1, PLCB2, PLCB3, PLCB4).
- AGTR1 group activates GNA12, 102751138 [GNA13] and 102742813 [GNAS]/102743109 [GNAS].
- GNA12 activates PTK2B.
- PTK2B activates 102738654 [RHOA]/102739474 [RHOA].
- PLCB1 group activates Diacylglycerol.
- 102742813 [GNAS]/102743109 [GNAS] activates ADCY1 group (ADCY1, ADCY3, ADCY4, ADCY6, ADCY7, ADCY8, ADCY9, 102729355 [ADCY4]).
- ADCY1 group activates 3',5'-Cyclic AMP.
- 3',5'-Cyclic AMP activates RAPGEF3/RAPGEF4.
- RAPGEF3/RAPGEF4 activates RRAS/RRAS2.
- RRAS/RRAS2 activates PLD2/PLD1.
- 102751138 [GNA13] activates PIK3CG/PIK3R6.
- PIK3CG/PIK3R6 activates Phosphatidylinositol-3,4,5-trisphosphate.
- AGT activates AGTR1 group.
- FCER1A group (FCER1A, MS4A2, FCER1G, 115936786 [MS4A2]) activates FYN and SYK.
- FYN activates GAB2 by phosphorylation.
- GAB2 activates PIK3CB group.
- SYK activates GAB2 by phosphorylation.
- ARF1/102750470 [ARF1_2] activates PLD2/PLD1.
- AVP activates AGTR1 group.
- Prostaglandin F2alpha activates AGTR1 group.
- 1-Acyl-sn-glycerol 3-phosphate activates AGTR1 group.
- L-Glutamate activates AGTR1 group.
- CXCL8 activates AGTR1 group.

Genes
- PIP5K1A (102738444): phosphatidylinositol 4-phosphate 5-kinase type-1 alpha isoform X3 [K00889; EC 2.7.1.68]
- PIP5K1B (102743669): phosphatidylinositol 4-phosphate 5-kinase type-1 beta [K00889; EC 2.7.1.68]
- PIP5K1C (102748683): phosphatidylinositol 4-phosphate 5-kinase type-1 gamma [K00889; EC 2.7.1.68]
- DGKQ (102726344): diacylglycerol kinase theta [K00901; EC 2.7.1.107]
- DGKG (102730011): diacylglycerol kinase gamma [K00901; EC 2.7.1.107]
- DGKA (102731218): diacylglycerol kinase alpha isoform X1 [K00901; EC 2.7.1.107]
- DGKI (102735297): diacylglycerol kinase iota [K00901; EC 2.7.1.107]
- DGKE (102737145): diacylglycerol kinase epsilon [K00901; EC 2.7.1.107]
- DGKD (102739550): diacylglycerol kinase delta [K00901; EC 2.7.1.107]
- DGKB (102741157): diacylglycerol kinase beta isoform X1 [K00901; EC 2.7.1.107]
- DGKH (102748121): diacylglycerol kinase eta isoform X1 [K00901; EC 2.7.1.107]
- DGKZ (102750876): diacylglycerol kinase zeta [K00901; EC 2.7.1.107]
- PIK3CB (102738988): phosphatidylinositol 4,5-bisphosphate 3-kinase catalytic subunit beta isoform isoform X1 [K00922; EC 2.7.1.153]
- PIK3CD (102743753): phosphatidylinositol 4,5-bisphosphate 3-kinase catalytic subunit delta isoform isoform X4 [K00922; EC 2.7.1.153]
- PIK3CA (102749194): phosphatidylinositol 4,5-bisphosphate 3-kinase catalytic subunit alpha isoform [K00922; EC 2.7.1.153]
- PLPP3 (102725915): phospholipid phosphatase 3 [K01080; EC 3.1.3.4, 3.1.3.113, 3.1.3.114, 3.1.3.115]
- PLPP2 (102730545): phospholipid phosphatase 2 isoform X1 [K01080; EC 3.1.3.4, 3.1.3.113, 3.1.3.114, 3.1.3.115]
- PLPP1 (102749851): phospholipid phosphatase 1 isoform X2 [K01080; EC 3.1.3.4, 3.1.3.113, 3.1.3.114, 3.1.3.115]
- PLD2 (102726528): phospholipase D2 [K01115; EC 3.1.4.4]
- PLD1 (102734690): phospholipase D1 isoform X6 [K01115; EC 3.1.4.4]
- PLCG1 (102727444): 1-phosphatidylinositol 4,5-bisphosphate phosphodiesterase gamma-1 [K01116; EC 3.1.4.11]
- F2 (102736552): prothrombin-like [K01313; EC 3.4.21.5]
- F2 (102746346): prothrombin [K01313; EC 3.4.21.5]
- DNM3 (102733578): dynamin-3 isoform X4 [K01528; EC 3.6.5.5]
- DNM1 (102746716): dynamin-1 isoform X2 [K01528; EC 3.6.5.5]
- PIK3R2 (102726443): phosphatidylinositol 3-kinase regulatory subunit beta [K02649]
- PIK3R3 (102728383): phosphoinositide-3-kinase regulatory subunit alpha/beta/delta [K02649]
- PIK3R1 (102751021): phosphatidylinositol 3-kinase regulatory subunit alpha isoform X1 [K02649]
- HRAS (102735541): GTPase HRas [K02833]
- 115936553: GTPase HRas [K02833]
- SOS2 (102741455): son of sevenless homolog 2 [K03099]
- SOS1 (102745822): LOW QUALITY PROTEIN: son of sevenless homolog 1 [K03099]
- F2R (102737791): proteinase-activated receptor 1 [K03914]
- AGTR1 (102733129): type-1 angiotensin II receptor [K04166]
- CXCR2 (102734017): C-X-C chemokine receptor type 2-like [K04175]
- AVPR1A (102735055): vasopressin V1a receptor [K04226]
- AVPR1B (102746705): vasopressin V1b receptor [K04227]
- AVPR2 (102749876): arginine vasopressin receptor 2 [K04228]
- PTGFR (102744301): prostaglandin F2-alpha receptor [K04262]
- LPAR6 (102735793): lysophosphatidic acid receptor 6 [K04273]
- LPAR4 (102726033): lysophosphatidic acid receptor 4 [K04275]
- LPAR1 (102729934): lysophosphatidic acid receptor 1 [K04289]
- LPAR2 (102734002): lysophosphatidic acid receptor 2 [K04291]
- LPAR3 (102734069): lysophosphatidic acid receptor 3 [K04294]
- GNA12 (102735043): guanine nucleotide-binding protein subunit alpha-12 [K04346]
- RAPGEF4 (102748988): rap guanine nucleotide exchange factor 4 isoform X5 [K04351]
- EGF (102742915): pro-epidermal growth factor isoform X1 [K04357]
- PDGFA (102739254): platelet-derived growth factor subunit A [K04359]
- PDGFRA (102746830): platelet-derived growth factor receptor alpha isoform X2 [K04363; EC 2.7.10.1]
- GRB2 (102743972): growth factor receptor-bound protein 2 [K04364]
- RAF1 (102726914): RAF proto-oncogene serine/threonine-protein kinase isoform X1 [K04366; EC 2.7.11.1]
- MAP2K1 (102750302): dual specificity mitogen-activated protein kinase kinase 1 [K04368; EC 2.7.12.2]
- MAP2K2 (102745982): dual specificity mitogen-activated protein kinase kinase 2 [K04369; EC 2.7.12.2]
- MAPK1 (102727849): mitogen-activated protein kinase 1 [K04371; EC 2.7.11.24]
- MAPK3 (102730012): mitogen-activated protein kinase 3 [K04371; EC 2.7.11.24]
- AKT3 (102734291): RAC-gamma serine/threonine-protein kinase isoform X1 [K04456; EC 2.7.11.1]
- AKT2 (102747309): RAC-beta serine/threonine-protein kinase isoform X1 [K04456; EC 2.7.11.1]
- AKT1 (102749871): RAC-alpha serine/threonine-protein kinase isoform X2 [K04456; EC 2.7.11.1]
- 102738654: LOW QUALITY PROTEIN: transforming protein RhoA-like [K04513]
- 102739474: transforming protein RhoA-like [K04513]
- INS (102747637): insulin [K04526]
- INSR (102730888): insulin receptor [K04527; EC 2.7.10.1]
- GRM1 (102733766): metabotropic glutamate receptor 1 [K04603]
- GRM5 (102743020): metabotropic glutamate receptor 5 isoform X1 [K04604]
- GRM2 (102745546): metabotropic glutamate receptor 2 [K04605]
- GRM3 (102747417): metabotropic glutamate receptor 3 [K04606]
- GRM4 (102731298): metabotropic glutamate receptor 4 [K04607]
- GRM6 (102726240): metabotropic glutamate receptor 6 [K04608]
- GRM8 (102741743): metabotropic glutamate receptor 8 [K04610]
- 102742813: guanine nucleotide-binding protein G(s) subunit alpha [K04632]
- 102743109: guanine nucleotide-binding protein G(s) subunit alpha [K04632]
- 102751138: guanine nucleotide-binding protein subunit alpha-13 [K04639]
- SPHK2 (102742615): sphingosine kinase 2 isoform X4 [K04718; EC 2.7.1.91]
- SPHK1 (102750390): sphingosine kinase 1 [K04718; EC 2.7.1.91]
- CXCR2 (102733354): C-X-C chemokine receptor type 2 [K05050]
- PDGFRB (102740115): platelet-derived growth factor receptor beta [K05089; EC 2.7.10.1]
- KIT (102726034): mast/stem cell growth factor receptor Kit [K05091; EC 2.7.10.1]
- AVP (102734164): arginine vasopressin [K05242]
- PDGFD (102742552): platelet-derived growth factor D isoform X1 [K05450]
- PDGFC (102745087): platelet-derived growth factor C isoform X1 [K05450]
- KITLG (102748981): KIT ligand [K05461]
- FYN (102731161): tyrosine-protein kinase Fyn [K05703; EC 2.7.10.2]
- SYK (102734956): tyrosine-protein kinase SYK isoform X1 [K05855; EC 2.7.10.2]
- PLCB1 (102736489): 1-phosphatidylinositol 4,5-bisphosphate phosphodiesterase beta-1 [K05858; EC 3.1.4.11]
- PLCB2 (102739019): 1-phosphatidylinositol 4,5-bisphosphate phosphodiesterase beta-2 isoform X1 [K05858; EC 3.1.4.11]
- PLCB3 (102750198): 1-phosphatidylinositol 4,5-bisphosphate phosphodiesterase beta-3 [K05858; EC 3.1.4.11]
- PLCB4 (102751213): 1-phosphatidylinositol 4,5-bisphosphate phosphodiesterase beta-4 [K05858; EC 3.1.4.11]
- PTK2B (102736119): protein-tyrosine kinase 2-beta [K05871; EC 2.7.10.2]
- SHC1 (102738885): SHC-transforming protein 1 [K06279]
- MTOR (102739884): serine/threonine-protein kinase mTOR [K07203; EC 2.7.11.1]
- TSC1 (102740017): hamartin isoform X1 [K07206]
- TSC2 (102736702): tuberin [K07207]
- RHEB (102739066): GTP-binding protein Rheb [K07208]
- 102736656: tyrosine-protein phosphatase non-receptor type 11-like [K07293; EC 3.1.3.48]
- PTPN11 (102743189): tyrosine-protein phosphatase non-receptor type 11 isoform X2 [K07293; EC 3.1.3.48]
- KRAS (102727145): GTPase KRas [K07827]
- NRAS (102746431): GTPase NRas [K07828]
- RRAS (102731595): Ras-related protein R-Ras [K07829]
- RRAS2 (102743965): Ras-related protein R-Ras2 [K07830]
- MRAS (102745508): Ras-related protein M-Ras [K07831]
- RALA (102733284): Ras-related protein Ral-A [K07834]
- RALB (102737196): Ras-related protein Ral-B [K07835]
- ARF1 (102730982): ADP-ribosylation factor 1/2 [K07937]
- 102750470: ADP-ribosylation factor 1/2 [K07937]
- ARF6 (102743986): ADP-ribosylation factor 6 [K07941]
- FCER1G (102733507): high affinity immunoglobulin epsilon receptor subunit gamma [K07983]
- RAPGEF3 (102749024): rap guanine nucleotide exchange factor 3 [K08014]
- ADCY1 (102739347): adenylate cyclase type 1 [K08041; EC 4.6.1.1]
- ADCY3 (102741598): adenylate cyclase type 3 [K08043; EC 4.6.1.1]
- 102729355: adenylate cyclase type 4-like isoform X1 [K08044; EC 4.6.1.1]
- ADCY4 (102750941): adenylate cyclase type 4 [K08044; EC 4.6.1.1]
- ADCY6 (102734024): adenylate cyclase type 6 isoform X1 [K08046; EC 4.6.1.1]
- ADCY7 (102732736): adenylate cyclase type 7 isoform X1 [K08047; EC 4.6.1.1]
- ADCY8 (102733005): adenylate cyclase type 8-like [K08048; EC 4.6.1.1]
- ADCY9 (102728665): adenylate cyclase type 9 [K08049; EC 4.6.1.1]
- FCER1A (102744046): high affinity immunoglobulin epsilon receptor subunit alpha [K08089]
- MS4A2 (102727863): high affinity immunoglobulin epsilon receptor subunit beta [K08090]
- 115936786: high affinity immunoglobulin epsilon receptor subunit beta [K08090]
- GAB2 (102746148): GRB2-associated-binding protein 2 [K08091]
- LPAR5 (102740491): lysophosphatidic acid receptor 5 [K08390]
- RALGDS (102737721): ral guanine nucleotide dissociation stimulator [K08732]
- GAB1 (102726890): GRB2-associated-binding protein 1 [K09593]
- AGT (102742950): angiotensinogen [K09821]
- CXCL8 (102737756): interleukin-8 [K10030]
- AGPAT1 (102730256): 1-acyl-sn-glycerol-3-phosphate acyltransferase alpha [K13509; EC 2.3.1.51]
- AGPAT2 (102746719): 1-acyl-sn-glycerol-3-phosphate acyltransferase beta isoform X1 [K13509; EC 2.3.1.51]
- AGPAT3 (102739331): 1-acyl-sn-glycerol-3-phosphate acyltransferase gamma [K13523; EC 2.3.1.51, 2.3.1.-]
- AGPAT4 (102745251): 1-acyl-sn-glycerol-3-phosphate acyltransferase delta [K13523; EC 2.3.1.51, 2.3.1.-]
- PLA2G4A (102726466): cytosolic phospholipase A2 [K16342; EC 3.1.1.4]
- PLA2G4F (102747850): cytosolic phospholipase A2 zeta [K16342; EC 3.1.1.4]
- PLA2G4D (102748150): cytosolic phospholipase A2 delta [K16342; EC 3.1.1.4]
- PLA2G4E (102748440): cytosolic phospholipase A2 epsilon [K16342; EC 3.1.1.4]
- PDGFB (102749801): platelet-derived growth factor subunit B isoform X1 [K17386]
- SHC2 (102727078): SHC-transforming protein 2 [K17447]
- SHC3 (102739229): SHC-transforming protein 3 [K17448]
- SHC4 (102732584): SHC-transforming protein 4 [K17449]
- AGPAT5 (102739015): 1-acyl-sn-glycerol-3-phosphate acyltransferase epsilon [K19007; EC 2.3.1.51]
- PIK3CG (102744111): phosphatidylinositol 4,5-bisphosphate 3-kinase catalytic subunit gamma isoform isoform X1 [K21289; EC 2.7.1.153]
- PIK3R6 (102735278): phosphoinositide-3-kinase regulatory subunit 5/6 [K21290]
- DNM2 (102727427): dynamin-2 [K23484; EC 3.6.5.5]
